L-kynurenine degradation in Zunongwangia profunda SM-A87

Class: Amino-acid degradation. Proteins placed by automatic annotation (unreviewed entries).

Sub-pathway: L-alanine and anthranilate from L-kynurenine
Step 1 of 1: kynureninase (EC 3.7.1.3). Genes: kynU (ZPR_3767, D5BLE9)
  3-hydroxy-L-kynurenine + H2O = 3-hydroxyanthranilate + L-alanine + H(+) [RHEA:25143]
  L-kynurenine + H2O = anthranilate + L-alanine + H(+) [RHEA:16813]
